Organism: Avicennia marina
Source: MapMan bin assignment (PLAZA 5.0)

IMP inner mitochondrial membrane signal peptidase heterodimer (3):
MSTRG.14995 MSTRG.26806 MSTRG.7471

MPP mitochondrial signal peptidase heterodimer (5):
MSTRG.3351, MSTRG.6029, MSTRG.15453, MSTRG.19543, MSTRG.3010

Preprotein processing peptidase (2):
MSTRG.6040, MSTRG.20371

Mitochondrial intermediate peptidase (1):
MSTRG.27185

Preprotein processing peptidase (1):
MSTRG.13012

Peptid degrading peptidase (1):
MSTRG.16753

MapMan bin: Protein modification > targeting peptide maturation > mitochondrion
Identifier: 18.11.2
Parent bin: Protein modification > targeting peptide maturation
Child terms with annotated genes: Protein modification > targeting peptide maturation > mitochondrion > IMP inner mitochondrial membrane signal peptidase heterodimer (3); Protein modification > targeting peptide maturation > mitochondrion > MPP mitochondrial signal peptidase heterodimer (5); Protein modification > targeting peptide maturation > mitochondrion > preprotein processing peptidase (ICP55) (2); Protein modification > targeting peptide maturation > mitochondrion > mitochondrial intermediate peptidase (OCT1/MIP) (1); Protein modification > targeting peptide maturation > mitochondrion > preprotein processing peptidase (ATP23) (1); Protein modification > targeting peptide maturation > mitochondrion > targeting peptid degrading peptidase (PreP) (1)
